Pentose phosphate pathway in Mus musculus
Subsystem of MMR (Mouse-GEM), a genome-scale metabolic model of Mus musculus. It holds 24 reactions and 31 genes.

- glucose-6-phosphate + NADP+ -> glucono-1,5-lactone-6-phosphate + H+ + NADPH in the endoplasmic reticulum. HMR_4304 (EC 1.1.1.49), encoded by G6pdx.
- glucono-1,5-lactone-6-phosphate + H2O -> 6-phospho-D-gluconate in the endoplasmic reticulum. HMR_4623 (EC 3.1.1.31), encoded by H6pd or Pgls.
- 6-phospho-D-gluconate + NADP+ -> CO2 + H+ + NADPH + ribulose-5-phosphate in the endoplasmic reticulum. HMR_4473 (EC 1.1.1.44), encoded by Pgd.
- ribose-5-phosphate <-> ribulose-5-phosphate in the endoplasmic reticulum. HMR_4351 (EC 5.3.1.6), encoded by Rpia.
- glucose-6-phosphate + NADP+ -> glucono-1,5-lactone-6-phosphate + H+ + NADPH in the cytosol. HMR_4306 (EC 1.1.1.49), encoded by G6pdx.
- glucono-1,5-lactone-6-phosphate + H2O -> 6-phospho-D-gluconate in the cytosol. HMR_4625 (EC 3.1.1.31), encoded by H6pd or Pgls.
- 6-phospho-D-gluconate + NADP+ -> CO2 + H+ + NADPH + ribulose-5-phosphate in the cytosol. HMR_4474 (EC 1.1.1.44), encoded by Pgd.
- ribose-5-phosphate <-> ribulose-5-phosphate in the cytosol. HMR_4352 (EC 5.3.1.6), encoded by Rpia.
- D-xylulose-5-phosphate <-> ribulose-5-phosphate in the cytosol. HMR_4477 (EC 5.1.3.1), encoded by Phactr1 or Rpe.
- 6-phospho-D-gluconate + ADP <-> ATP + D-gluconic acid in the cytosol. HMR_4476 (EC 2.3.1.57), encoded by Sat1 or Sat2.
- ribose-1-phosphate <-> ribose-5-phosphate in the cytosol. HMR_4354 (EC 5.4.2.2, 5.4.2.7), encoded by Pgm1 or Pgm2.
- ATP + ribose-5-phosphate -> AMP + PRPP in the cytosol. HMR_4052 (EC 2.7.6.1), encoded by Prps1 or Prps1l1 or Prps2.
- ADP + ribose-5-phosphate <-> ATP + ribose in the cytosol. HMR_4350 (EC 2.7.1.15), encoded by Bre or Rbks.
- D-xylulose-5-phosphate + ribose-5-phosphate <-> GAP + sedoheptulose-7-phosphate in the cytosol. HMR_4501 (EC 2.2.1.1), encoded by Tkt or Tktl1 or Tktl2.
- 2-deoxy-D-ribose-5-phosphate <-> acetaldehyde + GAP in the cytosol. HMR_4398 (EC 4.1.2.4), encoded by Dera.
- D-xylulose-5-phosphate + erythrose-4-phosphate <-> fructose-6-phosphate + GAP in the cytosol. HMR_4404 (EC 2.2.1.1), encoded by Tkt or Tktl1 or Tktl2.
- GAP + sedoheptulose-7-phosphate <-> erythrose-4-phosphate + fructose-6-phosphate in the cytosol. HMR_4565 (EC 2.2.1.2), encoded by Taldo1.
- ATP + sedoheptulose-7-phosphate -> ADP + sedoheptulose-1,7-bisphosphate in the cytosol. HMR_4567 (EC 2.7.1.11), encoded by Pfkl or Pfkm or Pfkp.
- sedoheptulose-7-phosphate + UTP -> sedoheptulose-1,7-bisphosphate + UDP in the cytosol. HMR_4568 (EC 2.7.1.11), encoded by Pfkl or Pfkm or Pfkp.
- ATP + sedoheptulose -> ADP + sedoheptulose-7-phosphate in the cytosol. HMR_9799 (EC 2.7.1.14), encoded by Shpk.
- ATP + sedoheptulose -> ADP + sedoheptulose-1-phosphate in the cytosol. HMR_9800 (EC 2.7.1.3), encoded by Khk.
- 2-deoxy-D-ribose-1-phosphate <-> 2-deoxy-D-ribose-5-phosphate in the cytosol. HMR_4710 (EC 5.4.2.7), encoded by Bcl2a1d or Pgm1.
- NAD+ + ribitol -> H+ + NADH + ribose in the cytosol. HMR_4841 (EC 1.2.1.5), encoded by Aldh1a3 or Aldh3a1 or Aldh3b1 or Aldh3b2.
- ATP + deoxyribose -> 2-deoxy-D-ribose-5-phosphate + ADP in the cytosol. HMR_8074 (EC 2.7.1.15), encoded by Bre or Rbks.

Genes: Prps1, Prps1l1, Prps2, G6pdx, H6pd, Pgls, Pgd, Sat1, Sat2, Bre, Rbks, Rpia, Pgm1, Pgm2, Dera, Tkt, Tktl1, Tktl2, Phactr1, Rpe, Taldo1, Pfkl, Pfkm, Pfkp, Shpk, Khk, Bcl2a1d, Aldh1a3, Aldh3a1, Aldh3b1, Aldh3b2